# Phenylalanine metabolism - Pseudomonas kermanshahensis
KEGG pathway pkm00360
Organism: Pseudomonas kermanshahensis (Prokaryotes > Bacteria > other Gammaproteobacteria > Pseudomonas)
Derived from the reference map by orthology, which does not show that the pathway is active here.
Class: Metabolism > Amino acid metabolism

## Trans-cinnamate degradation, trans-cinnamate => acetyl-CoA (module M00545, complete in this genome)
Step 1: trans-Cinnamate => cis-3-(3-Carboxyethenyl)-3,5-cyclohexadiene-1,2-diol. trans-Cinnamate + Oxygen + NADH + H+ <=> cis-3-(3-Carboxyethenyl)-3,5-cyclohexadiene-1,2-diol + NAD+ (R06783, EC 1.14.12.19). Catalysed by 3-phenylpropionate/trans-cinnamate dioxygenase ferredoxin reductase component: PZ739_18225; 3-phenylpropionate/trans-cinnamate dioxygenase subunit alpha: PZ739_18205; 3-phenylpropionate/trans-cinnamate dioxygenase subunit beta: PZ739_18210; 3-phenylpropionate/trans-cinnamate dioxygenase ferredoxin component: PZ739_18215, PZ739_11275.
Step 2: cis-3-(3-Carboxyethenyl)-3,5-cyclohexadiene-1,2-diol => trans-2,3-Dihydroxycinnamate. cis-3-(3-Carboxyethenyl)-3,5-cyclohexadiene-1,2-diol + NAD+ <=> trans-2,3-Dihydroxycinnamate + NADH + H+ (R06785, EC 1.3.1.87). Catalysed by 2,3-dihydroxy-2,3-dihydrophenylpropionate dehydrogenase: hcaB (PZ739_18220).
Step 3: From the substrate of step 1: trans-Cinnamate => trans-3-Hydroxycinnamate. Reaction R06781. No gene is listed for this step.
Step 4: trans-3-Hydroxycinnamate => trans-2,3-Dihydroxycinnamate. trans-3-Hydroxycinnamate + Oxygen + NADH + H+ <=> trans-2,3-Dihydroxycinnamate + H2O + NAD+ (R06787, EC 1.14.13.127). Catalysed by 3-(3-hydroxy-phenyl)propionate hydroxylase: PZ739_18265.
Step 5: trans-2,3-Dihydroxycinnamate => 2-Hydroxy-6-ketononatrienedioate. trans-2,3-Dihydroxycinnamate + Oxygen <=> 2-Hydroxy-6-ketononatrienedioate (R06788, EC 1.13.11.16). Catalysed by 2,3-dihydroxyphenylpropionate 1,2-dioxygenase: mhpB (PZ739_18260).
Step 6: 2-Hydroxy-6-ketononatrienedioate => 2-Hydroxy-2,4-pentadienoate. 2-Hydroxy-6-ketononatrienedioate + H2O <=> 2-Hydroxy-2,4-pentadienoate + Fumarate (R06789, EC 3.7.1.14). Catalysed by 2-hydroxy-6-oxonona-2,4-dienedioate hydrolase: PZ739_18255.
Step 7: 2-Hydroxy-2,4-pentadienoate => 4-Hydroxy-2-oxopentanoate. 2-Hydroxy-2,4-pentadienoate + H2O <=> 4-Hydroxy-2-oxopentanoate (R02601, EC 4.2.1.80). Catalysed by 2-keto-4-pentenoate hydratase: mhpD (PZ739_18250).
Step 8: 4-Hydroxy-2-oxopentanoate => Acetaldehyde. Acetaldehyde + Pyruvate <=> 4-Hydroxy-2-oxopentanoate (R00750, EC 4.1.3.39). Catalysed by 4-hydroxy 2-oxovalerate aldolase: dmpG (PZ739_18240).
Step 9: Acetaldehyde <=> Acetyl-CoA. Acetaldehyde + CoA + NAD+ <=> Acetyl-CoA + NADH + H+ (R00228, EC 1.2.1.10). Catalysed by acetaldehyde dehydrogenase: PZ739_18245.

## Phenylacetate degradation, phenylaxetate => acetyl-CoA/succinyl-CoA (module M00878, partly present)
Step 1: Phenylacetic acid => Phenylacetyl-CoA. ATP + Phenylacetic acid + CoA <=> AMP + Diphosphate + Phenylacetyl-CoA (R02539, EC 6.2.1.30). Catalysed by phenylacetate-CoA ligase: paaF (PZ739_14275).
Step 2: Phenylacetyl-CoA => 2-(1,2-Epoxy-1,2-dihydrophenyl)acetyl-CoA. Phenylacetyl-CoA + Oxygen + NADPH + H+ <=> 2-(1,2-Epoxy-1,2-dihydrophenyl)acetyl-CoA + H2O + NADP+ (R09838, EC 1.14.13.149). Catalysed by ring-1,2-phenylacetyl-CoA epoxidase subunit PaaA: paaA (PZ739_14270); ring-1,2-phenylacetyl-CoA epoxidase subunit PaaB: paaB (PZ739_14265); ring-1,2-phenylacetyl-CoA epoxidase subunit PaaC: paaC (PZ739_14260); ring-1,2-phenylacetyl-CoA epoxidase subunit PaaD: paaJ (PZ739_14255); ring-1,2-phenylacetyl-CoA epoxidase subunit PaaE: paaK (PZ739_14250).
Step 3: 2-(1,2-Epoxy-1,2-dihydrophenyl)acetyl-CoA <=> 2-Oxepin-2(3H)-ylideneacetyl-CoA (R09837, EC 5.3.3.18). Catalysed by 2-(1,2-epoxy-1,2-dihydrophenyl)acetyl-CoA isomerase: PZ739_16640, paaG (PZ739_14295).
Step 4: 2-Oxepin-2(3H)-ylideneacetyl-CoA => 3-Oxo-5,6-dehydrosuberyl-CoA semialdehyde. 2-Oxepin-2(3H)-ylideneacetyl-CoA + H2O <=> 3-Oxo-5,6-dehydrosuberyl-CoA semialdehyde (R09836, EC 3.3.2.12). Catalysed by oxepin-CoA hydrolase / 3-oxo-5,6-dehydrosuberyl-CoA semialdehyde dehydrogenase: paaZ (PZ739_14230).
Step 5: 3-Oxo-5,6-dehydrosuberyl-CoA semialdehyde => 3-Oxo-5,6-dehydrosuberyl-CoA. 3-Oxo-5,6-dehydrosuberyl-CoA semialdehyde + NADP+ + H2O <=> 3-Oxo-5,6-dehydrosuberyl-CoA + NADPH + H+ (R09820, EC 1.2.1.91). Catalysed by oxepin-CoA hydrolase / 3-oxo-5,6-dehydrosuberyl-CoA semialdehyde dehydrogenase: paaZ.
Step 6: 3-Oxo-5,6-dehydrosuberyl-CoA => 5-Carboxy-2-pentenoyl-CoA. 3-Oxo-5,6-dehydrosuberyl-CoA + CoA <=> 5-Carboxy-2-pentenoyl-CoA + Acetyl-CoA (R09839, EC 2.3.1.223). Catalysed by 2-(1,2-epoxy-1,2-dihydrophenyl)acetyl-CoA isomerase: PZ739_16640, paaG.
Step 7: 5-Carboxy-2-pentenoyl-CoA => (3S)-3-Hydroxyadipyl-CoA. 5-Carboxy-2-pentenoyl-CoA + H2O <=> (3S)-3-Hydroxyadipyl-CoA (R06942, EC 4.2.1.17). Catalysed by enoyl-CoA hydratase: PZ739_14300, PZ739_08665, PZ739_11595.
Step 8: (3S)-3-Hydroxyadipyl-CoA => 3-Oxoadipyl-CoA. (3S)-3-Hydroxyadipyl-CoA + NAD+ <=> 3-Oxoadipyl-CoA + NADH + H+ (R06941, EC 1.1.1.157). Catalysed by 3-hydroxybutyryl-CoA dehydrogenase: PZ739_10195, paaC (PZ739_14290).
Step 9: 3-Oxoadipyl-CoA => Succinyl-CoA. Reaction R00829. No gene is listed for this step.

## Further reactions
  3-(2,3-Dihydroxyphenyl)propanoate => 2-Hydroxy-6-oxonona-2,4-diene-1,9-dioate. 3-(2,3-Dihydroxyphenyl)propanoate + Oxygen <=> 2-Hydroxy-6-oxonona-2,4-diene-1,9-dioate (R04376, EC 1.13.11.16). Catalysed by 2,3-dihydroxyphenylpropionate 1,2-dioxygenase: mhpB.
  2-Hydroxy-6-oxonona-2,4-diene-1,9-dioate => Succinate + 2-Hydroxy-2,4-pentadienoate. 2-Hydroxy-2,4-pentadienoate + Succinate <=> 2-Hydroxy-6-oxonona-2,4-diene-1,9-dioate + H2O (R02603, EC 3.7.1.14). Catalysed by 2-hydroxy-6-oxonona-2,4-dienedioate hydrolase: PZ739_18255.
  3-(3-Hydroxyphenyl)propanoic acid => 3-(2,3-Dihydroxyphenyl)propanoate. 3-(3-Hydroxyphenyl)propanoic acid + Oxygen + NADH + H+ <=> 3-(2,3-Dihydroxyphenyl)propanoate + H2O + NAD+ (R06786, EC 1.14.13.127). Catalysed by 3-(3-hydroxy-phenyl)propionate hydroxylase: PZ739_18265.
  Phenylpropanoate => cis-3-(Carboxy-ethyl)-3,5-cyclo-hexadiene-1,2-diol. Phenylpropanoate + Oxygen + NADH + H+ <=> cis-3-(Carboxy-ethyl)-3,5-cyclo-hexadiene-1,2-diol + NAD+ (R06782, EC 1.14.12.19). Catalysed by 3-phenylpropionate/trans-cinnamate dioxygenase ferredoxin reductase component: PZ739_18225; 3-phenylpropionate/trans-cinnamate dioxygenase subunit alpha: PZ739_18205; 3-phenylpropionate/trans-cinnamate dioxygenase subunit beta: PZ739_18210; 3-phenylpropionate/trans-cinnamate dioxygenase ferredoxin component: PZ739_18215, PZ739_11275.
  cis-3-(Carboxy-ethyl)-3,5-cyclo-hexadiene-1,2-diol => 3-(2,3-Dihydroxyphenyl)propanoate. cis-3-(Carboxy-ethyl)-3,5-cyclo-hexadiene-1,2-diol + NAD+ <=> 3-(2,3-Dihydroxyphenyl)propanoate + NADH + H+ (R06784, EC 1.3.1.87). Catalysed by 2,3-dihydroxy-2,3-dihydrophenylpropionate dehydrogenase: hcaB.
  Phenylacetyl-CoA => Phenylacetic acid. Phenylacetyl-CoA + H2O <=> Phenylacetic acid + CoA (R09840, EC 3.1.2.-). Catalysed by acyl-CoA thioesterase: paaI (PZ739_14285).
  Phenylpyruvate <=> L-Phenylalanine. L-Phenylalanine + 2-Oxoglutarate <=> Phenylpyruvate + L-Glutamate (R00694, EC 2.6.1.1, 2.6.1.57, 2.6.1.9). Catalysed by aspartate aminotransferase: PZ739_10955, PZ739_14595; histidinol-phosphate aminotransferase: hisC (PZ739_04785); aromatic-amino-acid transaminase: PZ739_15880, PZ739_07545.
  D-Phenylalanine => Phenylpyruvate. D-Phenylalanine + H2O + Quinone <=> Phenylpyruvate + Ammonia + Hydroquinone (R01374, EC 1.4.5.1). Catalysed by D-amino-acid dehydrogenase: PZ739_20130, dadA (PZ739_27130).
  Phenylpyruvate => 2-Hydroxyphenylacetate. Phenylpyruvate + Oxygen <=> 2-Hydroxyphenylacetate + CO2 (R01372, EC 1.13.11.27). Catalysed by 4-hydroxyphenylpyruvate dioxygenase: hppD (PZ739_14985).
  Phenylacetaldehyde <=> Phenylacetic acid. Phenylacetaldehyde + NAD+ + H2O <=> Phenylacetic acid + NADH + H+ (R02536, EC 1.2.1.39). Catalysed by phenylacetaldehyde dehydrogenase: PZ739_16395, PZ739_16780, PZ739_17810, PZ739_15155.
  2-Phenylacetamide => Phenylacetic acid. 2-Phenylacetamide + H2O <=> Phenylacetic acid + Ammonia (R02540, EC 3.5.1.4). Catalysed by amidase: PZ739_16445, PZ739_12845, PZ739_15105, PZ739_11565.
  L-Phenylalanine => 2-Phenylacetamide. L-Phenylalanine + Oxygen <=> 2-Phenylacetamide + CO2 (R00698, EC 1.11.1.21). Catalysed by catalase-peroxidase: katG (PZ739_16370).
  L-Phenylalanine => Phenethylamine. L-Phenylalanine <=> Phenethylamine + CO2 (R00699, EC 4.1.1.28). Catalysed by aromatic-L-amino-acid/L-tryptophan decarboxylase: PZ739_09865.
  Phenethylamine <=> Phenylacetaldehyde. Phenethylamine + Oxygen + H2O <=> Phenylacetaldehyde + Ammonia + Hydrogen peroxide (R02613, EC 1.4.3.4). Catalysed by monoamine oxidase: PZ739_25605, PZ739_14805.
  L-Phenylalanine => L-Tyrosine. Tetrahydrobiopterin + L-Phenylalanine + Oxygen <=> Dihydrobiopterin + L-Tyrosine + H2O (R01795, EC 1.14.16.1). Catalysed by phenylalanine-4-hydroxylase: phhA (PZ739_20745).

## Compounds on the reference map, across all species
Pyruvate; Acetyl-CoA; Succinate; L-Phenylalanine; L-Tyrosine; Acetaldehyde; Succinyl-CoA; Fumarate; Phenylpyruvate; trans-Cinnamate; Benzoyl-CoA; Phenylacetyl-CoA; 2-Hydroxy-2,4-pentadienoate; Phenylacetaldehyde; 4-Hydroxyphenylacetate; 3-(2-Hydroxyphenyl)propanoate; trans-2-Hydroxycinnamate; alpha-Oxo-benzeneacetic acid; 3-Oxoadipyl-CoA; D-Phenylalanine; 2-Phenylacetamide; 2-Hydroxy-3-phenylpropenoate; N-Acetyl-L-phenylalanine; 4-Hydroxy-2-oxopentanoate; 3-(2,3-Dihydroxyphenyl)propanoate; Phenylacetylglutamine; 2-Hydroxy-6-oxonona-2,4-diene-1,9-dioate; Phenethylamine; 3-Hydroxyphenylacetate; Phenylacetylglycine; Phenyllactate; Phenylpropanoate; 2-Hydroxyphenylacetate; Phenylethyl alcohol; 2,6-Dihydroxyphenylacetate; Phenylacetic acid; 3-(3-Hydroxyphenyl)propanoic acid; cis-3-(Carboxy-ethyl)-3,5-cyclo-hexadiene-1,2-diol; trans-3-Hydroxycinnamate; cis-3-(3-Carboxyethenyl)-3,5-cyclohexadiene-1,2-diol; trans-2,3-Dihydroxycinnamate; 2-Hydroxy-6-ketononatrienedioate; 5-Carboxy-2-pentenoyl-CoA; (3S)-3-Hydroxyadipyl-CoA; Phenylglyoxylyl-CoA; 3-Oxo-5,6-dehydrosuberyl-CoA; 3-Oxo-5,6-dehydrosuberyl-CoA semialdehyde; 2-Oxepin-2(3H)-ylideneacetyl-CoA; 2-(1,2-Epoxy-1,2-dihydrophenyl)acetyl-CoA

## Modules complete in this genome
  Trans-cinnamate degradation, trans-cinnamate => acetyl-CoA (M00545)

## Related pathways
  Glycolysis / Gluconeogenesis; Citrate cycle (TCA cycle); Tyrosine metabolism; Benzoate degradation; Phenylalanine, tyrosine and tryptophan biosynthesis; Styrene degradation
